Phosphatidylinositol signaling system - Magallana angulata (Portugese oyster)
KEGG pathway canu04070
Organism: Magallana angulata (Portugese oyster) (Eukaryotes > Animals > other Protostomes > Mollusks)
Projected from a reference pathway through KEGG orthologs, so not all of it need apply to this organism.
Class: Environmental Information Processing > Signal transduction

[Reactions]
* 1D-myo-Inositol 3-phosphate => myo-Inositol. 1D-myo-Inositol 3-phosphate + H2O <=> myo-Inositol + Orthophosphate (R01187, EC 3.1.3.25). Catalysed by myo-inositol-1(or 4)-monophosphatase: 128188916.
* myo-Inositol + CDP-diacylglycerol => 1-Phosphatidyl-D-myo-inositol. CDP-diacylglycerol + myo-Inositol <=> CMP + 1-Phosphatidyl-D-myo-inositol (R01802, EC 2.7.8.11). Catalysed by CDP-diacylglycerol--inositol 3-phosphatidyltransferase: 128189274.
* 1-Phosphatidyl-D-myo-inositol => 1,2-Diacyl-sn-glycerol + Inositol 1-phosphate. 1-Phosphatidyl-D-myo-inositol + H2O <=> Inositol 1-phosphate + 1,2-Diacyl-sn-glycerol (R03332, EC 3.1.4.11). Catalysed by phosphatidylinositol phospholipase C, gamma-1: 128187187; phosphatidylinositol phospholipase C, delta: 128183838; phosphatidylinositol phospholipase C, beta: 128178646, 128176147; phosphatidylinositol phospholipase C, epsilon: 128179624.
* Inositol 1-phosphate => myo-Inositol. Inositol 1-phosphate + H2O <=> myo-Inositol + Orthophosphate (R01185, EC 3.1.3.25). Catalysed by myo-inositol-1(or 4)-monophosphatase: 128188916.
* 1,2-Diacyl-sn-glycerol => Phosphatidate. ATP + 1,2-Diacyl-sn-glycerol <=> ADP + Phosphatidate (R02240, EC 2.7.1.107). Catalysed by diacylglycerol kinase (ATP): 128191387, 128179696, 128182216, 128167672, 128185886, 128174531.
* Phosphatidate => CDP-diacylglycerol. CTP + Phosphatidate <=> Diphosphate + CDP-diacylglycerol (R01799, EC 2.7.7.41). Catalysed by phosphatidate cytidylyltransferase: 128167220.
* 1-Phosphatidyl-D-myo-inositol => 1-Phosphatidyl-1D-myo-inositol 4-phosphate. ATP + 1-Phosphatidyl-D-myo-inositol <=> ADP + 1-Phosphatidyl-1D-myo-inositol 4-phosphate (R03361, EC 2.7.1.67). Catalysed by phosphatidylinositol 4-kinase A: 128187746; phosphatidylinositol 4-kinase type 2: 128168486; phosphatidylinositol 4-kinase B: 128174113.
* 1-Phosphatidyl-1D-myo-inositol 4-phosphate => 1-Phosphatidyl-D-myo-inositol 4,5-bisphosphate. ATP + 1-Phosphatidyl-1D-myo-inositol 4-phosphate <=> ADP + 1-Phosphatidyl-D-myo-inositol 4,5-bisphosphate (R03469, EC 2.7.1.68). Catalysed by 1-phosphatidylinositol-4-phosphate 5-kinase: 128171198.
* 1-Phosphatidyl-D-myo-inositol 4,5-bisphosphate => D-myo-Inositol 1,4,5-trisphosphate + 1,2-Diacyl-sn-glycerol. 1-Phosphatidyl-D-myo-inositol 4,5-bisphosphate + H2O <=> D-myo-Inositol 1,4,5-trisphosphate + 1,2-Diacyl-sn-glycerol (R03435, EC 3.1.4.11). Catalysed by phosphatidylinositol phospholipase C, gamma-1: 128187187; phosphatidylinositol phospholipase C, delta: 128183838; phosphatidylinositol phospholipase C, beta: 128178646, 128176147; phosphatidylinositol phospholipase C, epsilon: 128179624.
* D-myo-Inositol 1,4,5-trisphosphate => 1D-myo-Inositol 1,4-bisphosphate. D-myo-Inositol 1,4,5-trisphosphate + H2O <=> 1D-myo-Inositol 1,4-bisphosphate + Orthophosphate (R03394, EC 3.1.3.56). Catalysed by inositol polyphosphate 5-phosphatase INPP5A: 128180637.
* 1D-myo-Inositol 1,4-bisphosphate => myo-Inositol 4-phosphate. 1D-myo-Inositol 1,3,4-trisphosphate + H2O <=> D-myo-Inositol 3,4-bisphosphate + Orthophosphate (R03427, EC 3.1.3.57). Catalysed by inositol polyphosphate 1-phosphatase: 128163915.
* myo-Inositol 4-phosphate => myo-Inositol. myo-Inositol 4-phosphate + H2O <=> myo-Inositol + Orthophosphate (R01186, EC 3.1.3.25). Catalysed by myo-inositol-1(or 4)-monophosphatase: 128188916.
* D-myo-Inositol 1,4,5-trisphosphate => 1D-myo-Inositol 1,3,4,5-tetrakisphosphate. ATP + D-myo-Inositol 1,4,5-trisphosphate <=> ADP + 1D-myo-Inositol 1,3,4,5-tetrakisphosphate (R03433, EC 2.7.1.127). Catalysed by 1D-myo-inositol-triphosphate 3-kinase: 128156097, 128175766.
* 1D-myo-Inositol 1,3,4,5-tetrakisphosphate => 1D-myo-Inositol 1,3,4-trisphosphate. 1D-myo-Inositol 1,3,4,5-tetrakisphosphate + H2O <=> 1D-myo-Inositol 1,3,4-trisphosphate + Orthophosphate (R03430, EC 3.1.3.56). Catalysed by inositol polyphosphate 5-phosphatase INPP5A: 128180637.
* 1D-myo-Inositol 1,3,4-trisphosphate => D-myo-Inositol 3,4-bisphosphate. 1D-myo-Inositol 1,4-bisphosphate + H2O <=> myo-Inositol 4-phosphate + Orthophosphate (R03393, EC 3.1.3.57). Catalysed by inositol polyphosphate 1-phosphatase: 128163915.
* 1D-myo-Inositol 1,3,4-trisphosphate => 1D-myo-Inositol 1,3,4,6-tetrakisphosphate. ATP + 1D-myo-Inositol 1,3,4-trisphosphate <=> ADP + 1D-myo-Inositol 1,3,4,6-tetrakisphosphate (R03429, EC 2.7.1.159). Catalysed by inositol-1,3,4-trisphosphate 5/6-kinase / inositol-tetrakisphosphate 1-kinase: 128176713.
* 1D-myo-Inositol 1,3,4,6-tetrakisphosphate => 1D-myo-Inositol 1,3,4,5,6-pentakisphosphate. ATP + 1D-myo-Inositol 1,3,4,6-tetrakisphosphate <=> ADP + 1D-myo-Inositol 1,3,4,5,6-pentakisphosphate (R03478, EC 2.7.1.140). Catalysed by inositol-polyphosphate multikinase: 128168250.
* 1D-myo-Inositol 1,3,4,5,6-pentakisphosphate => Phytic acid. Phytic acid + ADP <=> 1D-myo-Inositol 1,3,4,5,6-pentakisphosphate + ATP (R05202, EC 2.7.1.158). Catalysed by inositol-pentakisphosphate 2-kinase: 128159241.
* Phytic acid => 1-Diphosinositol pentakisphosphate. ATP + Phytic acid <=> ADP + 1-Diphosinositol pentakisphosphate (R05799, EC 2.7.4.24). Catalysed by inositol-hexakisphosphate/diphosphoinositol-pentakisphosphate 1-kinase: 128183619.
* 1-Diphosinositol pentakisphosphate => 1D-myo-Inositol 1,5-bis(diphosphate) 2,3,4,6-tetrakisphosphate. ATP + 1-Diphosinositol pentakisphosphate <=> ADP + 1D-myo-Inositol 1,5-bis(diphosphate) 2,3,4,6-tetrakisphosphate (R10548, EC 2.7.4.21). Catalysed by inositol-hexakisphosphate 5-kinase: 128163303, 128166182.
* Phytic acid => 5-PP-InsP5. ATP + Phytic acid <=> ADP + 5-PP-InsP5 (R09087, EC 2.7.4.21). Catalysed by inositol-hexakisphosphate 5-kinase: 128163303, 128166182.
* 5-PP-InsP5 => 1D-myo-Inositol 1,5-bis(diphosphate) 2,3,4,6-tetrakisphosphate. ATP + 5-PP-InsP5 <=> ADP + 1D-myo-Inositol 1,5-bis(diphosphate) 2,3,4,6-tetrakisphosphate (R08964, EC 2.7.4.24). Catalysed by inositol-hexakisphosphate/diphosphoinositol-pentakisphosphate 1-kinase: 128183619.
* 1D-myo-Inositol 1,3,4-trisphosphate => D-myo-Inositol 1,3-bisphosphate. 1D-myo-Inositol 1,3,4-trisphosphate + H2O <=> D-myo-Inositol 1,3-bisphosphate + Orthophosphate (R10950, EC 3.1.3.66). Catalysed by inositol polyphosphate-4-phosphatase: 128191749.
* 1D-myo-Inositol 1,3,4,5-tetrakisphosphate => 1D-myo-Inositol 1,3,4,5,6-pentakisphosphate. ATP + 1D-myo-Inositol 1,3,4,5-tetrakisphosphate <=> ADP + 1D-myo-Inositol 1,3,4,5,6-pentakisphosphate (R10953, EC 2.7.1.151). Catalysed by inositol-polyphosphate multikinase: 128168250.
* D-myo-Inositol 1,4,5-trisphosphate => 1D-myo-Inositol 1,4,5,6-tetrakisphosphate. ATP + D-myo-Inositol 1,4,5-trisphosphate <=> ADP + 1D-myo-Inositol 1,4,5,6-tetrakisphosphate (R05800, EC 2.7.1.151). Catalysed by inositol-polyphosphate multikinase: 128168250.
* 1D-myo-Inositol 1,4,5,6-tetrakisphosphate => 1D-myo-Inositol 1,3,4,5,6-pentakisphosphate. ATP + 1D-myo-Inositol 1,4,5,6-tetrakisphosphate <=> ADP + 1D-myo-Inositol 1,3,4,5,6-pentakisphosphate (R05801, EC 2.7.1.151). Catalysed by inositol-polyphosphate multikinase: 128168250.
* 1-Phosphatidyl-D-myo-inositol 4,5-bisphosphate => 1-Phosphatidyl-1D-myo-inositol 4-phosphate. 1-Phosphatidyl-D-myo-inositol 4,5-bisphosphate + H2O <=> 1-Phosphatidyl-1D-myo-inositol 4-phosphate + Orthophosphate (R04404, EC 3.1.3.36). Catalysed by inositol polyphosphate 5-phosphatase INPP5B/F: 128183432; inositol polyphosphate 5-phosphatase INPP5E: 128156464; synaptojanin: 128185511.
* 1-Phosphatidyl-1D-myo-inositol 4-phosphate => 1-Phosphatidyl-1D-myo-inositol 3,4-bisphosphate. ATP + 1-Phosphatidyl-1D-myo-inositol 4-phosphate <=> ADP + 1-Phosphatidyl-1D-myo-inositol 3,4-bisphosphate (R05795, EC 2.7.1.154). Catalysed by phosphatidylinositol-4-phosphate 3-kinase: 128172764; phosphoinositide-3-kinase regulatory subunit alpha/beta/delta: 128165077.
* 1-Phosphatidyl-1D-myo-inositol 3,4-bisphosphate => 1-Phosphatidyl-1D-myo-inositol 3-phosphate. D-myo-Inositol 3,4-bisphosphate + H2O <=> 1D-myo-Inositol 3-phosphate + Orthophosphate (R04372, EC 3.1.3.66). Catalysed by inositol polyphosphate-4-phosphatase: 128191749.
* 1-Phosphatidyl-1D-myo-inositol 3-phosphate => 1-Phosphatidyl-D-myo-inositol. 1-Phosphatidyl-1D-myo-inositol 3-phosphate + H2O <=> 1-Phosphatidyl-D-myo-inositol + Orthophosphate (R03363, EC 3.1.3.67). Catalysed by phosphatidylinositol-3,4,5-trisphosphate 3-phosphatase and dual-specificity protein phosphatase PTEN: 128165226.
* 1-Phosphatidyl-D-myo-inositol => 1-Phosphatidyl-1D-myo-inositol 3-phosphate. ATP + 1-Phosphatidyl-D-myo-inositol <=> ADP + 1-Phosphatidyl-1D-myo-inositol 3-phosphate (R03362, EC 2.7.1.137, 2.7.1.154). Catalysed by phosphatidylinositol 3-kinase: 128179023; phosphatidylinositol-4-phosphate 3-kinase: 128172764; phosphoinositide-3-kinase regulatory subunit alpha/beta/delta: 128165077.
* 1-Phosphatidyl-1D-myo-inositol 3-phosphate => 1-Phosphatidyl-1D-myo-inositol 3,5-bisphosphate. ATP + 1-Phosphatidyl-1D-myo-inositol 3-phosphate <=> ADP + 1-Phosphatidyl-1D-myo-inositol 3,5-bisphosphate (R05802, EC 2.7.1.150). Catalysed by 1-phosphatidylinositol-3-phosphate 5-kinase: 128175685.
* 1-Phosphatidyl-1D-myo-inositol 3,5-bisphosphate => 1-Phosphatidyl-1D-myo-inositol 5-phosphate. 1-Phosphatidyl-1D-myo-inositol 3,5-bisphosphate + H2O <=> 1-Phosphatidyl-1D-myo-inositol 5-phosphate + Orthophosphate (R10928, EC 3.1.3.95). Catalysed by myotubularin-related protein 1/2: 128156884; myotubularin-related protein 3/4: 128188319; myotubularin-related protein 6/7/8: 128156785; myotubularin-related protein 14: 128158484.
* 1-Phosphatidyl-1D-myo-inositol 5-phosphate => 1-Phosphatidyl-D-myo-inositol 4,5-bisphosphate. ATP + 1-Phosphatidyl-1D-myo-inositol 5-phosphate <=> ADP + 1-Phosphatidyl-D-myo-inositol 4,5-bisphosphate (R05803, EC 2.7.1.149). Catalysed by 1-phosphatidylinositol-5-phosphate 4-kinase: 128162939.
* 1-Phosphatidyl-D-myo-inositol 4,5-bisphosphate => Phosphatidylinositol-3,4,5-trisphosphate. ATP + 1-Phosphatidyl-D-myo-inositol 4,5-bisphosphate <=> ADP + Phosphatidylinositol-3,4,5-trisphosphate (R04545, EC 2.7.1.153). Catalysed by phosphatidylinositol-4,5-bisphosphate 3-kinase catalytic subunit alpha/beta/delta: 128188289, 128188793; phosphoinositide-3-kinase regulatory subunit alpha/beta/delta: 128165077.
* Phosphatidylinositol-3,4,5-trisphosphate => 1-Phosphatidyl-D-myo-inositol 4,5-bisphosphate. Phosphatidylinositol-3,4,5-trisphosphate + H2O <=> 1-Phosphatidyl-D-myo-inositol 4,5-bisphosphate + Orthophosphate (R04513, EC 3.1.3.67). Catalysed by phosphatidylinositol-3,4,5-trisphosphate 3-phosphatase and dual-specificity protein phosphatase PTEN: 128165226.
* 1-Phosphatidyl-D-myo-inositol 4,5-bisphosphate => 1-Phosphatidyl-1D-myo-inositol 5-phosphate. 1-Phosphatidyl-D-myo-inositol 4,5-bisphosphate + H2O <=> 1-Phosphatidyl-1D-myo-inositol 5-phosphate + Orthophosphate (R08981, EC 3.1.3.78). Catalysed by phosphatidylinositol-4,5-bisphosphate 4-phosphatase: 128189299.
* Phosphatidylinositol-3,4,5-trisphosphate => 1-Phosphatidyl-1D-myo-inositol 3,4-bisphosphate. Phosphatidylinositol-3,4,5-trisphosphate + H2O <=> 1-Phosphatidyl-1D-myo-inositol 3,4-bisphosphate + Orthophosphate (R09827, EC 3.1.3.36, 3.1.3.86). Catalysed by inositol polyphosphate 5-phosphatase INPP5B/F: 128183432; phosphatidylinositol-3,4,5-trisphosphate 5-phosphatase 2: 128179749; inositol polyphosphate 5-phosphatase INPP5E: 128156464; synaptojanin: 128185511.
* 1-Phosphatidyl-1D-myo-inositol 4-phosphate => 1,2-Diacyl-sn-glycerol + 1D-myo-Inositol 1,4-bisphosphate. 1-Phosphatidyl-1D-myo-inositol 4-phosphate + H2O <=> 1D-myo-Inositol 1,4-bisphosphate + 1,2-Diacyl-sn-glycerol (R10952, EC 3.1.4.11). Catalysed by phosphatidylinositol phospholipase C, gamma-1: 128187187; phosphatidylinositol phospholipase C, delta: 128183838; phosphatidylinositol phospholipase C, beta: 128178646, 128176147; phosphatidylinositol phospholipase C, epsilon: 128179624.
* 1-Phosphatidyl-1D-myo-inositol 4-phosphate => 1-Phosphatidyl-D-myo-inositol. 1-Phosphatidyl-1D-myo-inositol 4-phosphate + H2O <=> 1-Phosphatidyl-D-myo-inositol + Orthophosphate (R11680, EC 3.1.3.-). Catalysed by phosphatidylinositol 4-phosphatase: 128190414; phosphatidylinositol 4-phosphatase: 128180878.
* 1-Phosphatidyl-D-myo-inositol => 1-Phosphatidyl-1D-myo-inositol 5-phosphate. ATP + 1-Phosphatidyl-D-myo-inositol <=> ADP + 1-Phosphatidyl-1D-myo-inositol 5-phosphate (R10951, EC 2.7.1.150). Catalysed by 1-phosphatidylinositol-3-phosphate 5-kinase: 128175685.

[Other genes on the map]
* 128166280: inositol monophosphatase 3-like [K15759; EC 3.1.3.7]
* 128157813: inositol 1,4,5-trisphosphate receptor type 1-like isoform X1 [K04958]
* 128164592: calcium-dependent protein kinase C-like isoform X1 [K02677; EC 2.7.11.13]
* 128160251: uncharacterized protein LOC128160251 [K02183]
* 128177054: neo-calmodulin-like isoform X1 [K02183]
* 128177056: calmodulin-A-like [K02183]
* 128177057: calmodulin-A-like [K02183]
* 128177058: calmodulin-A-like [K02183]
* 128177126: calmodulin-A-like [K02183]
* 128177345: neo-calmodulin-like [K02183]
* 128162377: uncharacterized protein LOC128162377 [K02183]
* 128162854: uncharacterized protein LOC128162854 isoform X1 [K02183]
* 128162955: calmodulin-A-like isoform X1 [K02183]
* 128163160: calmodulin-like [K02183]
* 128163170: calmodulin-4-like isoform X1 [K02183]
* 128177803: calmodulin-like [K02183]
* 128177896: calmodulin-beta-like [K02183]
* 128163559: neo-calmodulin-like [K02183]
* 128178745: calmodulin-beta-like isoform X1 [K02183]
* 128178750: calmodulin-like [K02183]
* 128178852: calmodulin-like [K02183]
* 128179047: uncharacterized protein LOC128179047 isoform X1 [K02183]
* 128191486: calmodulin-like [K02183]
* 128179050: calmodulin-beta-like [K02183]
* 128179054: calmodulin-like isoform X1 [K02183]
* 128179055: calmodulin-like isoform X1 [K02183]
* 128179056: calmodulin isoform X1 [K02183]
* 128179062: calmodulin-like [K02183]
* 128179063: calmodulin-like [K02183]
* 128192351: insoluble matrix shell protein 5-like [K02183]
* 128180042: calmodulin-like [K02183]
* 128181340: uncharacterized protein LOC128181340 [K02183]
* 128166272: calmodulin-A-like [K02183]
* 128166273: troponin C-like isoform X1 [K02183]
* 128181672: uncharacterized protein LOC128181672 [K02183]
* 128183296: neo-calmodulin-like isoform X1 [K02183]
* 128185282: uncharacterized protein LOC128185282 [K02183]
* 128186777: calmodulin-A-like isoform X1 [K02183]
* 128157292: uncharacterized protein LOC128157292 [K02183]
* 128173223: uncharacterized protein LOC128173223 [K02183]
* 128175096: neo-calmodulin-like [K02183]
* 128188223: calmodulin-beta-like [K02183]
* 128175994: calmodulin-beta-like isoform X1 [K02183]
* 128177053: calmodulin-alpha-like isoform X1 [K02183]
